Organism: Allochromatium vinosum DSM 180, genome GCF_000025485.1 (Gammaproteobacteria); 3 of 4 orthologous groups of one pathway present.

- ProB, Glutamate 5-kinase (COG0263; EC 2.7.2.11): ALVIN_RS10730 (WP_012971348.1, 374 aa)
  L-glutamate + ATP = L-glutamyl 5-phosphate + ADP
- ProA, Gamma-glutamyl phosphate reductase (COG0014; EC 1.2.1.41): ALVIN_RS10685 (WP_012971337.1, 424 aa)
  L-glutamate 5-semialdehyde + phosphate + NADP(+) = L-glutamyl 5-phosphate + NADPH + H(+)
- ProC, Pyrroline-5-carboxylate reductase (COG0345; EC 1.5.1.2): ALVIN_RS14440 (WP_012972065.1, 276 aa)
  (1) L-proline + NAD(+) = (S)-1-pyrroline-5-carboxylate + NADH + 2 H(+). (2) L-proline + NADP(+) = (S)-1-pyrroline-5-carboxylate + NADPH + 2 H(+)
Not found in this genome: OCDMu (COG2423)

Pathway or system: Proline biosynthesis.
